Manes.01G141500 targets
Manihot esculenta, PlantRegMap

Method: promoter motif matches that lie in conserved elements or pass the FunTFBS conservation filter

Targets with a functional binding site (FunTFBS) (8):
Manes.03G029600, Manes.04G146200, Manes.08G117500, Manes.09G188200, Manes.11G028400, Manes.16G074600, Manes.17G022800, Manes.18G016800

Targets with a motif in a conserved element (74):
Manes.06G172500, Manes.03G059200, Manes.02G000900, Manes.12G023300, Manes.09G001600, Manes.14G016400, Manes.01G151000, Manes.17G117300, Manes.14G091600, Manes.14G016500, Manes.12G117800, Manes.09G035400, Manes.11G148000, Manes.13G027600, Manes.14G115600, Manes.12G026400, Manes.01G259600, Manes.18G023500, Manes.04G155700, Manes.02G046200, Manes.13G005600, Manes.02G187400, Manes.12G047000, Manes.01G096400, Manes.S097700,
Manes.06G171800, Manes.11G008700, Manes.06G050800, Manes.16G136500, Manes.14G101300, Manes.17G067600, Manes.14G057900, Manes.02G173700, Manes.12G059500, Manes.04G066800, Manes.01G208500, Manes.01G179500, Manes.08G119000, Manes.03G108300, Manes.15G167100, Manes.08G025100, Manes.14G147700, Manes.16G071600, Manes.13G049300, Manes.12G005900, Manes.03G169000, Manes.12G040000, Manes.06G096900, Manes.04G108000, Manes.03G102700,
Manes.11G025600, Manes.12G026300, Manes.01G100200, Manes.06G061000, Manes.05G015700, Manes.14G035300, Manes.11G103400, Manes.15G169600, Manes.12G030400, Manes.13G028100, Manes.05G065700, Manes.05G034200, Manes.15G003600, Manes.17G019800, Manes.13G025100, Manes.01G258700, Manes.15G003700, Manes.15G145400, Manes.14G085400, Manes.15G152900, Manes.10G080500, Manes.07G092500, Manes.03G210400, Manes.01G149100
